Organism: Candidatus Glomeribacter gigasporarum BEG34. Proteins placed by automatic annotation (unreviewed entries).

Sub-pathway: AMP from IMP
Step 1 of 2: adenylosuccinate synthase (EC 6.3.4.4). Genes: purA (CAGGBEG34_560003, G2JBQ9)
  IMP + L-aspartate + GTP = N(6)-(1,2-dicarboxyethyl)-AMP + GDP + phosphate + 2 H(+) [RHEA:15753]

Pathway: AMP biosynthesis via de novo pathway (purine metabolism) in Candidatus Glomeribacter gigasporarum BEG34.
